Benzoate degradation in Aspergillus fumigatus
Subsystem of Fumigatus_GEM (panAsp-GEM), a genome-scale metabolic model of Aspergillus fumigatus. It holds 9 reactions and 7 genes.
The model file names no subsystems; reactions are grouped by the subsystem or pathway that their identifiers have in BiGG, VMH, KEGG or MetaCyc, so a group may be only a fragment of its pathway.

- 3,4-dihydroxybenzoate => CO2 + catechol in the cytoplasm. 3,4-dihydroxybenzoate carboxy-lyase (catechol-forming); Protocatechuate carboxy-lyase (EC 4.1.1.63), no gene assigned.
- 3-hydroxybenzoate + NADPH + oxygen <=> 3,4-dihydroxybenzoate + H2O + NADP(+) in the mitochondrion. 3-hydroxybenzoate,NADPH:oxygen oxidoreductase (4-hydroxylating) (EC 1.14.13.23), encoded by AFUA_1G13220.
- benzoic acid + NADPH + oxygen => 4-hydroxybenzoate + H2O + NADP(+) in the nucleus. benzoate,[reduced NADPH---hemoprotein reductase]:oxygen oxidoreductase (4-hydroxylating) (EC 1.14.14.92), encoded by AFUA_2G15200 or AFUA_2G15220.
- NADPH + oxygen + benzoic acid => 4-hydroxybenzoate + H2O + NADP(+) in the cytoplasm. benzoate,[reduced NADPH---hemoprotein reductase]:oxygen oxidoreductase (4-hydroxylating) (EC 1.14.14.92), encoded by AFUA_2G15200 or AFUA_2G15220.
- NADPH + oxygen + benzoic acid => 4-hydroxybenzoate + H2O + NADP(+) in the mitochondrion. benzoate,[reduced NADPH---hemoprotein reductase]:oxygen oxidoreductase (4-hydroxylating) (EC 1.14.14.92), encoded by AFUA_2G15200 or AFUA_2G15220.
- 2,3-dihydroxybenzoate => CO2 + catechol in the cytoplasm. 2,3-dihydroxybenzoate carboxy-lyase (EC 4.1.1.46), encoded by AFUA_7G05840.
- NADPH + 2-maleylacetate => 3-oxoadipate + NADP(+) in the cytoplasm. 3-oxoadipate:NADP+ oxidoreductase (EC 1.3.1.32), encoded by AFUA_6G07090.
- 3-oxoadipyl-CoA + CoA <=> succinyl-CoA + acetyl-CoA in the extracellular. succinyl-CoA:acetyl-CoA C-acyltransferase; beta-ketoadipyl-CoA thiolase (EC 2.3.1.16, 2.3.1.174), encoded by AFUA_4G10950 or AFUA_7G04080.
- 3-oxoadipyl-CoA + CoA <=> acetyl-CoA + succinyl-CoA in the mitochondrion. succinyl-CoA:acetyl-CoA C-acyltransferase; beta-ketoadipyl-CoA thiolase (EC 2.3.1.16, 2.3.1.174), encoded by AFUA_4G10950 or AFUA_7G04080.